UDP-alpha-D-xylose biosynthesis in Trypanosoma rangeli SC58

Class: Nucleotide-sugar biosynthesis. Proteins placed by automatic annotation (unreviewed entries).

Sub-pathway: UDP-alpha-D-xylose from UDP-alpha-D-glucuronate
Step 1 of 1: UDP-glucuronate decarboxylase (EC 4.1.1.35). Genes: TRSC58_01489 (A0A061JBW6)
  UDP-alpha-D-glucuronate + H(+) = UDP-alpha-D-xylose + CO2 [RHEA:23916]
